# Staurosporine biosynthesis - Frankia casuarinae
KEGG pathway fra00404
Organism: Frankia casuarinae (Prokaryotes > Bacteria > Actinomycetota > Frankia)
Derived from the reference map by orthology, which does not show that the pathway is active here.
Class: Metabolism > Biosynthesis of other secondary metabolites

Pyrrolnitrin biosynthesis, tryptophan => pyrrolnitrin (module M00790, partly present):
(1) L-Tryptophan => 7-Chloro-L-tryptophan. Reaction R09570. No gene is listed for this step.
(2) 7-Chloro-L-tryptophan => Monodechloroaminopyrrolnitrin. Reaction R11105. No gene is listed for this step.
(3) Monodechloroaminopyrrolnitrin => Aminopyrrolnitrin. Monodechloroaminopyrrolnitrin + FADH2 + Cl- + Oxygen + H+ <=> Aminopyrrolnitrin + FAD + 2 H2O (R11106, EC 1.14.19.-). Catalysed by tetracycline 7-halogenase / FADH2 O2-dependent halogenase: Francci3_0437.
(4) Aminopyrrolnitrin => Pyrrolnitrin. Aminopyrrolnitrin + 2 NADPH + 2 Oxygen + 2 H+ <=> Pyrrolnitrin + 2 NADP+ + 2 H2O (R11107, EC 1.14.13.-). Catalysed by aminopyrrolnitrin oxygenase: Francci3_2686, Francci3_2687.
